Vancomycin resistance - Paraburkholderia dioscoreae
KEGG pathway pdio01502
Organism: Paraburkholderia dioscoreae (Prokaryotes > Bacteria > Betaproteobacteria > Paraburkholderia)
Genes are placed on KEGG's reference pathway by orthology. The organism may not use every step.
Class: Human Diseases > Drug resistance: antimicrobial

Genes
* ddpX (PDMSB3_1278.1): D-alanyl-D-alanine dipeptidase [K08641; EC 3.4.13.22]
* ddlB (PDMSB3_3887): D-alanine:D-alanine ligase [K01921; EC 6.3.2.4]
* dadX (PDMSB3_2617): alanine racemase 2, PLP-binding [K01775; EC 5.1.1.1]
* PDMSB3_3070.1: Alanine racemase [K01775; EC 5.1.1.1]
* murF (PDMSB3_3894): UDP-N-acetylmuramoyl-tripeptide--D-alanyl-D-alanine ligase [K01929; EC 6.3.2.10]
* mraY (PDMSB3_3893): phospho-N-acetylmuramoyl-pentapeptide transferase [K01000; EC 2.7.8.13]
* murG (PDMSB3_3889): N-acetylglucosaminyl transferase [K02563; EC 2.4.1.227]
